Oxidative Phosphorylation in Methylobacterium sp. 4-46
Subsystem of KBase model GCF_000019365.1, a genome-scale metabolic model of Methylobacterium sp. 4-46. It holds 12 reactions and 38 genes.
The model file names no subsystems; reactions are grouped by the subsystem or pathway that their identifiers have in BiGG, VMH, KEGG or MetaCyc, so a group may be only a fragment of its pathway.

1. hydrogenase (ubiquinone-8: 2 protons), EC 1.18.99.1
   2 H+ [cytosol] + H2 [cytosol] + Ubiquinone-8 [cytosol] → 2 H+ [extracellular space] + Ubiquinol-8 [cytosol]
   Genes: M446_RS20675 and M446_RS05940 and M446_RS08430

2. succinate dehyrdogenase
   FADH2 + Ubiquinone-8 → FAD + H+ + Ubiquinol-8  (cytosol)
   Genes: (M446_RS29180 and M446_RS29190) or M446_RS29170 or M446_RS29175

3. quinone reductase, EC 1.6.5.2, 1.6.5.3
   NADH + H+ + 2-Demethylmenaquinone 8 → NAD + 2-Demethylmenaquinol 8  (cytosol)
   Genes: (M446_RS21750 and M446_RS27360 and M446_RS05915) or M446_RS27335

4. NAD(P) transhydrogenase, EC 1.6.1.1
   NADH [cytosol] + NADP [cytosol] + 2 H+ [extracellular space] ⇌ NAD [cytosol] + NADPH [cytosol] + 2 H+ [cytosol]
   Genes: M446_RS15045 and M446_RS15040 and M446_RS15050

5. lactate oxidation, EC 1.1.2.3
   L-Lactate + Ubiquinone-8 → Pyruvate + Ubiquinol-8  (cytosol)
   Genes: M446_RS32200

6. formate dehydrogenase (quinone-8: 2 protons), EC 1.2.2.1
   Formate [cytosol] + 3 H+ [cytosol] + Ubiquinone-8 [cytosol] → CO2 [cytosol] + 2 H+ [extracellular space] + Ubiquinol-8 [cytosol]
   Genes: M446_RS28150 and M446_RS28135 and M446_RS28145

7. Nitrate reductase (Ubiquinol-8), EC 1.7.99.4
   2 H+ [cytosol] + Nitrate [cytosol] + Ubiquinol-8 [cytosol] → H2O [cytosol] + 2 H+ [extracellular space] + Nitrite [cytosol] + Ubiquinone-8 [cytosol]
   Genes: (M446_RS17980 and M446_RS17985 and M446_RS31150) or (M446_RS27430 and M446_RS27415 and M446_RS27420 and M446_RS27425) or M446_RS04845 or (M446_RS04840 and M446_RS04835)

8. Nitrate reductase (Menaquinol-8)
   2 H+ [cytosol] + Nitrate [cytosol] + Menaquinol 8 [cytosol] ⇌ H2O [cytosol] + 2 H+ [extracellular space] + Nitrite [cytosol] + Menaquinone 8 [cytosol]
   Genes: M446_RS17970 or (M446_RS17980 and M446_RS17985 and M446_RS31150) or (M446_RS27430 and M446_RS27415 and M446_RS27420 and M446_RS27425) or M446_RS04845

9. NADH dehydrogenase (menaquinone-8 & 0 protons), EC 1.6.5.3
   NADH + H+ + Menaquinone 8 → NAD + Menaquinol 8  (cytosol)
   Genes: (M446_RS21750 and M446_RS27360 and M446_RS05915) or M446_RS27335

10. cytochrome oxidase bd (menaquinol-8: 2 protons)
   0.5 O2 [cytosol] + 2 H+ [cytosol] + Menaquinol 8 [cytosol] → H2O [cytosol] + 2 H+ [extracellular space] + Menaquinone 8 [cytosol]
   Genes: M446_RS32920 or M446_RS27680 or (M446_RS20675 and M446_RS05940) or M446_RS32925 or M446_RS27670 or (M446_RS05945 and M446_RS20680) or M446_RS29170 or M446_RS27665 or M446_RS27675

11. glycerol-3-phosphate dehydrogenase (menaquinone-8), EC 1.1.99.5
   Glycerol-3-phosphate + Menaquinone 8 → Glycerone-phosphate + Menaquinol 8  (cytosol)
   Genes: M446_RS09325

12. L-Lactate dehydrogenase (menaquinone), EC 1.1.2.3
   L-Lactate + Menaquinone 8 → Pyruvate + Menaquinol 8  (cytosol)
   Genes: M446_RS32200